A KEGG organism pathway
Organism: Bartonella quintana RM-11 (Prokaryotes > Bacteria > Alphaproteobacteria > Bartonella)
Genes are placed on KEGG's reference pathway by orthology. The organism may not use every step.

[Reaction sequence 1]
(1) Glycine + Lipoylprotein <=> [Protein]-S8-aminomethyldihydrolipoyllysine + CO2 (R03425, EC 1.4.4.2). Catalysed by glycine cleavage system P protein (glycine dehydrogenase): RM11_0947.
(2) [Protein]-S8-aminomethyldihydrolipoyllysine + Tetrahydrofolate <=> Dihydrolipoylprotein + 5,10-Methylenetetrahydrofolate + Ammonia (R04125, EC 2.1.2.10). Catalysed by glycine cleavage system T protein (aminomethyltransferase): RM11_0949.
(3) Dihydrolipoylprotein => Lipoylprotein. Dihydrolipoylprotein + NAD+ <=> Lipoylprotein + NADH + H+ (R03815, EC 1.8.1.4). Catalysed by dihydrolipoyl dehydrogenase: RM11_0478, RM11_1235.
(4) From the substrate of step 2: Glycine + Tetrahydrofolate => Ammonia + 5,10-Methylenetetrahydrofolate. Glycine + Tetrahydrofolate + NAD+ <=> 5,10-Methylenetetrahydrofolate + Ammonia + CO2 + NADH + H+ (R01221, EC 1.4.1.27). Catalysed by glycine cleavage system P protein (glycine dehydrogenase): RM11_0947; dihydrolipoyl dehydrogenase: RM11_0478, RM11_1235; glycine cleavage system T protein (aminomethyltransferase): RM11_0949; glycine cleavage system H protein: RM11_0948.

[Further reactions]
* L-Aspartate => 4-Phospho-L-aspartate. ATP + L-Aspartate <=> ADP + 4-Phospho-L-aspartate (R00480, EC 2.7.2.4). Catalysed by aspartate kinase: RM11_0286.
* 4-Phospho-L-aspartate => L-Aspartate 4-semialdehyde. L-Aspartate 4-semialdehyde + Orthophosphate + NADP+ <=> 4-Phospho-L-aspartate + NADPH + H+ (R02291, EC 1.2.1.11). Catalysed by aspartate-semialdehyde dehydrogenase: RM11_0952.
* Glycine <=> L-Serine. 5,10-Methylenetetrahydrofolate + Glycine + H2O <=> Tetrahydrofolate + L-Serine (R00945, EC 2.1.2.1). Catalysed by glycine hydroxymethyltransferase: RM11_0518.
* L-Serine => Pyruvate. L-Serine <=> Pyruvate + Ammonia (R00220, EC 4.3.1.17). Catalysed by L-serine dehydratase: RM11_0672.
* 3-Phosphonooxypyruvate <=> O-Phospho-L-serine. O-Phospho-L-serine + 2-Oxoglutarate <=> 3-Phosphonooxypyruvate + L-Glutamate (R04173, EC 2.6.1.52). Catalysed by phosphoserine aminotransferase: RM11_0258.
* L-Serine => Phosphatidylserine. CDP-diacylglycerol + L-Serine <=> CMP + Phosphatidylserine (R01800, EC 2.7.8.8). Catalysed by CDP-diacylglycerol---serine O-phosphatidyltransferase: RM11_0424.
* 2-Phospho-D-glycerate <=> 3-Phospho-D-glycerate (R01518, EC 5.4.2.11). Catalysed by 2,3-bisphosphoglycerate-dependent phosphoglycerate mutase: RM11_0924.

The pathway described above: Glycine, serine and threonine metabolism - Bartonella quintana RM-11
KEGG pathway bqr00260
Class: Metabolism > Amino acid metabolism

[Modules complete in this genome]
* Glycine cleavage system (M00621)
